Fatty acid biosynthesis in Comamonas suwonensis

Class: Lipid metabolism. Proteins placed by automatic annotation (unreviewed entries).

Member: enoyl-[acyl-carrier-protein] reductase (NADH) (EC 1.3.1.9). Genes: fabI (HF327_017075, A0A843BEN6)
  a 2,3-saturated acyl-[ACP] + NAD(+) = a (2E)-enoyl-[ACP] + NADH + H(+) [RHEA:10240]
